Vitamin B6 metabolism - Edwardsiella tarda
KEGG pathway etd00750
Organism: Edwardsiella tarda (Prokaryotes > Bacteria > Enterobacteria > Edwardsiella)
Genes are placed on KEGG's reference pathway by orthology. The organism may not use every step.
Class: Metabolism > Metabolism of cofactors and vitamins

Pyridoxal phosphate biosynthesis, erythrose-4P => pyridoxal-P (module M00124, complete in this genome)
1) D-Erythrose 4-phosphate <=> 4-Phospho-D-erythronate. D-Erythrose 4-phosphate + NAD+ + H2O <=> 4-Phospho-D-erythronate + NADH + H+ (R01825, EC 1.2.1.72). Catalysed by D-erythrose 4-phosphate dehydrogenase: ETAF_2687.
2) 4-Phospho-D-erythronate <=> 2-Oxo-3-hydroxy-4-phosphobutanoate. 4-Phospho-D-erythronate + NAD+ <=> 2-Oxo-3-hydroxy-4-phosphobutanoate + NADH + H+ (R04210, EC 1.1.1.290). Catalysed by erythronate-4-phosphate dehydrogenase: ETAF_2187.
3) 2-Oxo-3-hydroxy-4-phosphobutanoate <=> O-Phospho-4-hydroxy-L-threonine. O-Phospho-4-hydroxy-L-threonine + 2-Oxoglutarate <=> 2-Oxo-3-hydroxy-4-phosphobutanoate + L-Glutamate (R05085, EC 2.6.1.52). Catalysed by phosphoserine aminotransferase: ETAF_1970.
4) O-Phospho-4-hydroxy-L-threonine => 2-Amino-3-oxo-4-phosphonooxybutyrate. O-Phospho-4-hydroxy-L-threonine + NAD+ <=> 2-Amino-3-oxo-4-phosphonooxybutyrate + NADH + H+ (R05681, EC 1.1.1.262). Catalysed by 4-hydroxythreonine-4-phosphate dehydrogenase: ETAF_0547.
5) 2-Amino-3-oxo-4-phosphonooxybutyrate => 3-Amino-2-oxopropyl phosphate. 2-Amino-3-oxo-4-phosphonooxybutyrate <=> 3-Amino-2-oxopropyl phosphate + CO2 (R07406, EC 1.1.1.262). Catalysed by 4-hydroxythreonine-4-phosphate dehydrogenase: ETAF_0547.
6) 3-Amino-2-oxopropyl phosphate => Pyridoxine phosphate. 3-Amino-2-oxopropyl phosphate + 1-Deoxy-D-xylulose 5-phosphate <=> Pyridoxine phosphate + Orthophosphate + 2 H2O (R05838, EC 2.6.99.2). Catalysed by pyridoxine 5-phosphate synthase: ETAF_2453.
7) Pyridoxine phosphate => Pyridoxal phosphate. Pyridoxine phosphate + Oxygen <=> Hydrogen peroxide + Pyridoxal phosphate (R00278, EC 1.4.3.5). Catalysed by pyridoxamine 5'-phosphate oxidase: ETAF_1525.

Further reactions
  O-Phospho-4-hydroxy-L-threonine => 4-Hydroxy-L-threonine. O-Phospho-4-hydroxy-L-threonine + H2O <=> 4-Hydroxy-L-threonine + Orthophosphate (R05086, EC 4.2.3.1). Catalysed by threonine synthase: ETAF_0515.
  Pyridoxal => Pyridoxal phosphate. ATP + Pyridoxal <=> ADP + Pyridoxal phosphate (R00174, EC 2.7.1.35). Catalysed by pyridoxine kinase: ETAF_1528.
  Pyridoxine <=> Pyridoxal. Pyridoxine + Oxygen <=> Pyridoxal + Hydrogen peroxide (R01711, EC 1.4.3.5). Catalysed by pyridoxamine 5'-phosphate oxidase: ETAF_1525.
  Pyridoxine => Pyridoxine phosphate. ATP + Pyridoxine <=> ADP + Pyridoxine phosphate (R01909, EC 2.7.1.35). Catalysed by pyridoxine kinase: ETAF_1528.
  Pyridoxamine phosphate => Pyridoxal phosphate. Pyridoxamine phosphate + H2O + Oxygen <=> Pyridoxal phosphate + Ammonia + Hydrogen peroxide (R00277, EC 1.4.3.5). Catalysed by pyridoxamine 5'-phosphate oxidase: ETAF_1525.
  Pyridoxamine <=> Pyridoxal. Pyridoxamine + H2O + Oxygen <=> Pyridoxal + Ammonia + Hydrogen peroxide (R01710, EC 1.4.3.5). Catalysed by pyridoxamine 5'-phosphate oxidase: ETAF_1525.
  Pyridoxamine => Pyridoxamine phosphate. ATP + Pyridoxamine <=> ADP + Pyridoxamine phosphate (R02493, EC 2.7.1.35). Catalysed by pyridoxine kinase: ETAF_1528.

Modules complete in this genome
  Pyridoxal phosphate biosynthesis, erythrose-4P => pyridoxal-P (M00124)
